Organism: Elaeis guineensis
Source: OilpalmCyc enzyme list, placed on PMN pathways by enzyme name (computationally predicted pathway/genome database)

Steps:
1. thiosulfate + hydrogen cyanide => 2 H+ + sulfite + thiocyanate (EC 2.8.1.1; location: periplasm (sensu Gram-negative Bacteria), cytosol)
   enzyme: thiosulfate sulfurtransferase, encoded by p5.00_sc00165_p0023, p5.00_sc00013_p0215, p5.00_sc00014_p0131, p5.00_sc00022_p0010

Genes (4): p5.00_sc00165_p0023, p5.00_sc00013_p0215, p5.00_sc00014_p0131, p5.00_sc00022_p0010

Pathway name: thiosulfate disproportionation IV (rhodanese)

Identifier: PWY-5350
Pathway class: Thiosulfate Disproportionation
Evidence in the reference record: experimental

Summary (from the reference record of this pathway):
Cyanide may be produced in plants during a number of biochemical processes including cyanogenic glucoside degradation and ethylene biosynthesis I (plants) (rev in ). Cyanide is quite toxic and plants need mechanisms to protect themselves from this compound. β-cyanoalanine synthases appear to play a primary role in cyanide detoxification in plants (shown in the cyanide degradation pathway), however, other mechansims, such as the thiosulfanate disproportionation depicted in this pathway, may also be part of the cyanide detoxification process. Although the majority of cyanide may be actively metabolised by plants, cyanide may also contribute to the regulation of several plant processes such as ethylene biosynthesis, nitrate assimiliation, and seed germination. Arabidopsis plants have been shown to have thiosulfate sulfurtransferase activity that increases during the 5th and 6th week of the plant growth period [PMID 17408957]. Several sulfurtransferase enzymes have been shown to accept thiosulfate as a substrate in vitro, including ST1 (3-mercaptopyruvate sulfurtransferase), ST2 (3-mercaptopyruvate sulfurtransferase), and ST16 (sulfurtransferase), however, based on their low activity with this substrate, these are not good candidates for participating in this pathway in vivo [PMID 12482606, 10951223]. However, STR18 shows a high degree of activity in vitro [PMID 12482606] and its expression levels are only detectable in 5 and 6 week-old plants, closely matching the rise in thiosulfate sulfurtransferase activity observed in mature plants [PMID 17408957].
